1-deoxy-D-xylulose 5-phosphate biosynthesis in Bordetella genomosp. 7

Class: Metabolic intermediate biosynthesis. Proteins placed by automatic annotation (unreviewed entries).

Sub-pathway: 1-deoxy-D-xylulose 5-phosphate from D-glyceraldehyde 3-phosphate and pyruvate
Step 1 of 1: 1-deoxy-D-xylulose-5-phosphate synthase (EC 2.2.1.7). Genes: dxs (CAL19_10535, A0A261RDA2)
  D-glyceraldehyde 3-phosphate + pyruvate + H(+) = 1-deoxy-D-xylulose 5-phosphate + CO2 [RHEA:12605]
